Phosphatidylglycerol biosynthesis in Cupriavidus agavae

Class: Phospholipid metabolism. Proteins placed by automatic annotation (unreviewed entries).

Sub-pathway: phosphatidylglycerol from CDP-diacylglycerol
Step 2 of 2: phosphatidylglycerophosphatase (EC 3.1.3.27). Genes: EV147_0106 (A0A4Q7S631)
  a 1,2-diacyl-sn-glycero-3-phospho-(1'-sn-glycero-3'-phosphate) + H2O = a 1,2-diacyl-sn-glycero-3-phospho-(1'-sn-glycerol) + phosphate [RHEA:33751]
